Organism: Yersinia pestis. Proteins placed by automatic annotation (unreviewed entries).

Sub-pathway: uracil from uridine (phosphorylase route)
Step 1 of 1: uridine phosphorylase (EC 2.4.2.3); pyrimidine-nucleoside phosphorylase (EC 2.4.2.2). Genes: udp (y0444, Q8D1I4), udp (YPO3786, A0A2U2H2T8)
  uridine + phosphate = alpha-D-ribose 1-phosphate + uracil [RHEA:24388]

Not placed at a step:
Other members. Genes: udp (YP_3263, A0A0H2W8N6)

Pathway: UMP biosynthesis via salvage pathway (pyrimidine metabolism) in Yersinia pestis.
